Organism: Amborella trichopoda
Source: MapMan bin assignment (PLAZA 5.0)

Component SecA1 (1):
ATR0796G193

Component SecY1 (1):
ATR0580G382

Component SecE1 (1):
ATR0626G045

MapMan bin: Protein translocation > chloroplast > thylakoid membrane Sec1 translocation system
Identifier: 23.1.5
Parent bin: Protein translocation > chloroplast
Child terms with annotated genes: Protein translocation > chloroplast > thylakoid membrane Sec1 translocation system > component SecA1 (1); Protein translocation > chloroplast > thylakoid membrane Sec1 translocation system > component SecY1 (1); Protein translocation > chloroplast > thylakoid membrane Sec1 translocation system > component SecE1 (1)
